EMBL GEMs Amycolatopsis xylanica CPCC 202699: 4 hydroxyphenylacetate catabolism
Organism: Amycolatopsis xylanica CPCC 202699
7 reactions and 9 genes.
The model file names no subsystems; reactions are grouped by the subsystem or pathway that their identifiers have in BiGG, VMH, KEGG or MetaCyc, so a group may be only a fragment of its pathway.

- FADH2 + O2 + 4-Hydroxyphenylacetate → FAD + H2O + 3-4-Dihydroxyphenylacetate in the cytosol. 4 hydroxyphenylacetate 3 monooxygenase FADH2 (EC 1.14.14.9), encoded by WP_091287859.1.
- O2 + 3-4-Dihydroxyphenylacetate → H+ + 2-Hydroxy-5-carboxymethylmuconate-Semialdehyde in the cytosol. 3 4 dihydroxyphenylacetate 2 3 dioxygenase (EC 1.13.11.15), encoded by WP_091300166.1.
- H2O + NAD+ + 2-Hydroxy-5-carboxymethylmuconate-Semialdehyde → 2 H+ + NADH + 5-Carboxymethyl-2-hydroxymuconate in the cytosol. 4 carboxy 2 hydroxymuconate 6 semialdehyde dehydrogenase (EC 1.2.1.60), encoded by WP_091293111.1 or WP_091298026.1.
- H+ + NADH + O2 + 4-Hydroxyphenylacetate → H2O + NAD+ + 3-4-Dihydroxyphenylacetate in the cytosol. 4 hydroxyphenylacetate 3 monooxygenase nadh (EC 1.14.14.9), encoded by WP_091287859.1.
- H+ + 5-Carboxy-2-oxohept-3-enedioate → CO2 + 2-Hydroxyhepta-2-4-dienedioate in the cytosol. 5 carboxy 2 oxohept 3 enedioate decarboxylation, encoded by WP_091289280.1 or WP_091297555.1.
- H2O + 2-Hydroxyhepta-2-4-dienedioate → 4-Hydroxy-2-ketopimelate in the cytosol. 2hh24dd hydratase, encoded by WP_091293112.1 or WP_091296224.1.
- 4-Hydroxy-2-ketopimelate → Pyruvate + Succinic semialdehyde in the cytosol. 4h2kpi Lyase (EC 4.1.2.52), encoded by WP_091293114.1.

Genes: WP_091293112.1, WP_091296224.1, WP_091293114.1, WP_091287859.1, WP_091293111.1, WP_091298026.1, WP_091300166.1, WP_091289280.1, WP_091297555.1